Vesicle trafficking > post-Golgi trafficking > vesicle tethering > RAB-GTPase membrane association > RAB-GDI displacement factor (GDF) activities
Salvia bowleyana, MapMan bin assignment (PLAZA 5.0)

Identifier: 22.3.4.4.3
Parent bin: Vesicle trafficking > post-Golgi trafficking > vesicle tethering > RAB-GTPase membrane association
Child terms with annotated genes: Vesicle trafficking > post-Golgi trafficking > vesicle tethering > RAB-GTPase membrane association > RAB-GDI displacement factor (GDF) activities > A-class Rab-GDF protein (3); Vesicle trafficking > post-Golgi trafficking > vesicle tethering > RAB-GTPase membrane association > RAB-GDI displacement factor (GDF) activities > B-G-class Rab-GDF protein (10); Vesicle trafficking > post-Golgi trafficking > vesicle tethering > RAB-GTPase membrane association > RAB-GDI displacement factor (GDF) activities > H-class Rab-GDF protein (1)

Vesicle trafficking > post-Golgi trafficking > vesicle tethering > RAB-GTPase membrane association > RAB-GDI displacement factor (GDF) activities > A-class Rab-GDF protein (3):
SalBow4G0992, SalBow5G2615, SalBow5G4168

Vesicle trafficking > post-Golgi trafficking > vesicle tethering > RAB-GTPase membrane association > RAB-GDI displacement factor (GDF) activities > B-G-class Rab-GDF protein (10):
- SalBow2G3586
- SalBow3G2664
- SalBow4G2358
- SalBow4G2947
- SalBow5G2076
- SalBow5G2082
- SalBow6G6172
- SalBow7G3972
- SalBow8G0133
- SalBow8G0363

Vesicle trafficking > post-Golgi trafficking > vesicle tethering > RAB-GTPase membrane association > RAB-GDI displacement factor (GDF) activities > H-class Rab-GDF protein (1):
SalBow8G4458
